Biotin metabolism - Mycolicibacterium alvei
KEGG pathway malv00780
Organism: Mycolicibacterium alvei (Prokaryotes > Bacteria > Actinomycetota > Mycolicibacterium)
Projected from a reference pathway through KEGG orthologs, so not all of it need apply to this organism.
Only part of this genome's gene assignments is listed here.
Class: Metabolism > Metabolism of cofactors and vitamins

Biotin (vitamin H or vitamin B7) is the essential cofactor of biotin-dependent carboxylases, such as pyruvate carboxylase and acetyl-CoA carboxylase. Mammals cannot synthesize biotin, while in bacteria, fungi, and plants it is synthesized from pimelate thioester through different pathways. In E. coli and many organisms, pimelate thioester is derived from malonyl-ACP. The pathway starts with the methylation to malonyl-ACP methyl ester, followed by the fatty acid chain elongation cycle to form pimeloyl-ACP methyl ester, which is then demethylated to form pimeloyl-ACP. Pimeloyl-ACP is converted to biotin through the final four steps in the biotin bicyclic ring assembly, which are conserved among biotin-producing organisms. In B. subtilis, biotin is derived from pimeloyl-ACP formed by oxidative cleavage of long-chain acyl-ACPs. Some bacteria synthesize biotin from pimeloyl-CoA derived from pimelate. Biotin is covalently attached to biotin-dependent carboxylase by biotin protein ligase, also known as holocarboxylase synthase in mammals, to form an active holocarboxylase. After degradation of the biotinylated carboxylase into biocytin, it is further degraded by biotinidase to release free biotin, which is recycled in holocarboxylase synthesis. Biotin is catabolized by beta-oxidation of the valeric acid side chain or oxidation of sulfur in the heterocyclic ring.

Biotin biosynthesis, pimeloyl-ACP/CoA => biotin (module M00123, complete in this genome):
(1) Pimeloyl-[acyl-carrier protein] => 8-Amino-7-oxononanoate. Pimeloyl-[acyl-carrier protein] + L-Alanine <=> 8-Amino-7-oxononanoate + Acyl-carrier protein + CO2 (R10124, EC 2.3.1.47). Catalysed by 8-amino-7-oxononanoate synthase: bioF (MALV_09530).
(2) New starting compound: Pimeloyl-CoA => 8-Amino-7-oxononanoate. Pimeloyl-CoA + L-Alanine <=> 8-Amino-7-oxononanoate + CoA + CO2 (R03210, EC 2.3.1.47). Catalysed by 8-amino-7-oxononanoate synthase: bioF.
(3) 8-Amino-7-oxononanoate => 7,8-Diaminononanoate. S-Adenosyl-L-methionine + 8-Amino-7-oxononanoate <=> S-Adenosyl-4-methylthio-2-oxobutanoate + 7,8-Diaminononanoate (R03231, EC 2.6.1.62). Catalysed by adenosylmethionine---8-amino-7-oxononanoate aminotransferase: bioA (MALV_09540).
(4) 7,8-Diaminononanoate => Dethiobiotin. ATP + 7,8-Diaminononanoate + CO2 <=> ADP + Orthophosphate + Dethiobiotin (R03182, EC 6.3.3.3). Catalysed by dethiobiotin synthetase: bioD (MALV_09520).
(5) Dethiobiotin => Biotin. Dethiobiotin + Sulfur donor + 2 S-Adenosyl-L-methionine + 2 e- + 2 H+ <=> Biotin + 2 L-Methionine + 2 5'-Deoxyadenosine (R01078, EC 2.8.1.6). Catalysed by biotin synthase: bioB (MALV_09480).

Further reactions:
Malonyl-[acp] methyl ester => 3-Ketoglutaryl-[acp] methyl ester. Malonyl-[acp] methyl ester + Malonyl-[acyl-carrier protein] <=> 3-Ketoglutaryl-[acp] methyl ester + CO2 + Acyl-carrier protein (R10115, EC 2.3.1.179). Catalysed by 3-oxoacyl-[acyl-carrier-protein] synthase II: MALV_00740, MALV_57360.
3-Ketoglutaryl-[acp] methyl ester => 3-Hydroxyglutaryl-[acp] methyl ester. 3-Ketoglutaryl-[acp] methyl ester + NADPH + H+ <=> 3-Hydroxyglutaryl-[acp] methyl ester + NADP+ (R10116, EC 1.1.1.100). Catalysed by 3-oxoacyl-[acyl-carrier protein] reductase: MALV_01770, fabG_2 (MALV_13720), MALV_17000, fabG_3 (MALV_17250), MALV_22140, MALV_29270, MALV_29360, MALV_31870, fabG_5 (MALV_32650), MALV_33210, MALV_35780, MALV_42380, MALV_48480, MALV_52130, MALV_52700, MALV_52940.
Glutaryl-[acp] methyl ester => 3-Ketopimeloyl-[acp] methyl ester. Glutaryl-[acp] methyl ester + Malonyl-[acyl-carrier protein] <=> 3-Ketopimeloyl-[acp] methyl ester + CO2 + Acyl-carrier protein (R10119, EC 2.3.1.179). Catalysed by 3-oxoacyl-[acyl-carrier-protein] synthase II: MALV_00740, MALV_57360.
3-Ketopimeloyl-[acp] methyl ester => 3-Hydroxypimeloyl-[acp] methyl ester. 3-Ketopimeloyl-[acp] methyl ester + NADPH + H+ <=> 3-Hydroxypimeloyl-[acp] methyl ester + NADP+ (R10120, EC 1.1.1.100). Catalysed by 3-oxoacyl-[acyl-carrier protein] reductase: MALV_01770, fabG_2, MALV_17000, fabG_3, MALV_22140, MALV_29270, MALV_29360, MALV_31870, fabG_5, MALV_33210, MALV_35780, MALV_42380, MALV_48480, MALV_52130, MALV_52700, MALV_52940.
8-Amino-7-(carboxyamino)nonanoate => Dethiobiotin. 8-Amino-7-(carboxyamino)nonanoate + ATP <=> Dethiobiotin + ADP + Orthophosphate (R12934, EC 6.3.3.3). Catalysed by dethiobiotin synthetase: bioD.
Biotin => Biotinyl-5'-AMP. ATP + Biotin <=> Diphosphate + Biotinyl-5'-AMP (R01074, EC 6.3.4.15). Catalysed by BirA family transcriptional regulator, biotin operon repressor / biotin---[acetyl-CoA-carboxylase] ligase: MALV_19840.
Biotinyl-5'-AMP => Holo-[carboxylase]. Biotinyl-5'-AMP + Apo-[carboxylase] <=> AMP + Holo-[carboxylase] (R05145, EC 6.3.4.15). Catalysed by BirA family transcriptional regulator, biotin operon repressor / biotin---[acetyl-CoA-carboxylase] ligase: MALV_19840.
Biotin sulfoxide => Biotin. Biotin sulfoxide + NADPH + H+ <=> Biotin + NADP+ + H2O (R10127, EC 1.-.-.-). Catalysed by biotin/methionine sulfoxide reductase: MALV_12660.

Modules complete in this genome:
Biotin biosynthesis, pimeloyl-ACP/CoA => biotin (M00123)
